Gluconeogenesis in Caproiciproducens NJN-50

Genome GCF_004103755.1 (Clostridia); 3 of 6 orthologous groups present.

- PpsA, Phosphoenolpyruvate synthase/pyruvate phosphate dikinase (COG0574; EC 2.7.9.1;EC 2.7.9.2): EQM14_RS15155 (WP_128744001.1, 886 aa)
  pyruvate + phosphate + ATP = phosphoenolpyruvate + AMP + diphosphate + H(+); pyruvate + ATP + H2O = phosphoenolpyruvate + AMP + phosphate + 2 H(+)
- PckG, Phosphoenolpyruvate carboxykinase, GTP-dependent (COG1274; EC 4.1.1.32): EQM14_RS15440 (WP_128744054.1, 587 aa)
  oxaloacetate + GTP = phosphoenolpyruvate + GDP + CO2
- FbpC, Fructose-1,6-bisphosphatase (COG3855; EC 3.1.3.11): EQM14_RS09675 (WP_128742737.1, 645 aa)
  beta-D-fructose 1,6-bisphosphate + H2O = beta-D-fructose 6-phosphate + phosphate
Not found in this genome: PckA (COG1866), Fbp (COG0158), SuhB (COG0483)
